A KEGG organism pathway
Organism: Leptospira biflexa serovar Patoc Patoc 1 (Paris) (Prokaryotes > Bacteria > Spirochaetota > Leptospira)
The steps and any description are KEGG's general ones. This genome's genes are matched to them by orthology.

[Reaction sequence 1 (genes listed for only part of it)]
(1) D-Glucose 1-phosphate => UDP-glucose. UTP + D-Glucose 1-phosphate <=> Diphosphate + UDP-glucose (R00289, EC 2.7.7.9). Catalysed by UTP--glucose-1-phosphate uridylyltransferase: galU1 (LEPBI_II0080).
(2) UDP-glucose => Amylose. Reaction R00292. No gene is listed for this step.
(3) From the substrate of step 1: D-Glucose 1-phosphate => ADP-glucose. ATP + D-Glucose 1-phosphate <=> Diphosphate + ADP-glucose (R00948, EC 2.7.7.27). Catalysed by glucose-1-phosphate adenylyltransferase: glgC (LEPBI_I1922).
(4) ADP-glucose => Amylose. ADP-glucose + Amylose <=> ADP + Amylose (R02421, EC 2.4.1.21). Catalysed by starch synthase: LEPBI_I2990.
(5) Amylose <=> Starch (R02110, EC 2.4.1.18). Catalysed by 1,4-alpha-glucan branching enzyme: LEPBI_I2144.

[Further reactions]
* Starch => D-Glucose 1-phosphate. Starch + Orthophosphate <=> Amylose + D-Glucose 1-phosphate (R02111, EC 2.4.1.1). Catalysed by glycogen phosphorylase: glgP (LEPBI_I0929); 4-alpha-glucanotransferase: malQ (LEPBI_I1425).
* D-Glucose => D-Glucose 6-phosphate. ATP + D-Glucose <=> ADP + D-Glucose 6-phosphate (R00299, EC 2.7.1.2). Catalysed by glucokinase: gclK (LEPBI_I1496).
* D-Glucose 6-phosphate <=> D-Fructose 6-phosphate (R00771, EC 5.3.1.9). Catalysed by glucose-6-phosphate isomerase: pgi (LEPBI_I0074).
* UDP-glucose + D-Glucose 6-phosphate => alpha,alpha'-Trehalose 6-phosphate. UDP-glucose + alpha-D-Glucose 6-phosphate <=> UDP + alpha,alpha'-Trehalose 6-phosphate (R02737, EC 2.4.1.15). Catalysed by trehalose 6-phosphate synthase/phosphatase: tpsA (LEPBI_I2619).
* alpha,alpha'-Trehalose 6-phosphate => alpha,alpha-Trehalose. alpha,alpha'-Trehalose 6-phosphate + H2O <=> alpha,alpha-Trehalose + Orthophosphate (R02778, EC 3.1.3.12). Catalysed by trehalose 6-phosphate synthase/phosphatase: tpsA.
* Maltose => D-Glucose. Maltose + H2O <=> 2 D-Glucose (R00028, EC 3.2.1.20). Catalysed by alpha-glucosidase: LEPBI_I2284, LEPBI_I3386.
* Maltose => D-Glucose + Amylose. Amylose + n D-Glucose <=> n Maltose (R05196, EC 2.4.1.25). Catalysed by 4-alpha-glucanotransferase: malQ.
* Sucrose => D-Glucose + D-Fructose. Sucrose + H2O <=> D-Fructose + D-Glucose (R00801, EC 3.2.1.20). Catalysed by alpha-glucosidase: LEPBI_I2284, LEPBI_I3386.

Name of this pathway: Starch and sucrose metabolism - Leptospira biflexa serovar Patoc Patoc 1 (Paris)
KEGG pathway lbi00500
Class: Metabolism > Carbohydrate metabolism

[Modules complete in this genome]
* Glycogen biosynthesis, glucose-1P => glycogen/starch (M00854)
